(S)-3-hydroxy-3-methylglutaryl-CoA degradation in Aspergillus brasiliensis CBS 101740

Class: Metabolic intermediate metabolism. Proteins placed by automatic annotation (unreviewed entries).

Other members. Genes: ASPBRDRAFT_51940 (A0A1L9UXB1)
